A KEGG organism pathway
Organism: Flagellimonas alginilytica (Prokaryotes > Bacteria > Bacteroidota > Flagellimonas)
Genes are placed on KEGG's reference pathway by orthology. The organism may not use every step.
Only part of this genome's gene assignments is listed here.

Reactions
  UDP-N-acetyl-alpha-D-glucosamine => UDP-N-acetyl-3-(1-carboxyvinyl)-D-glucosamine. Phosphoenolpyruvate + UDP-N-acetyl-alpha-D-glucosamine <=> UDP-N-acetyl-3-(1-carboxyvinyl)-D-glucosamine + Orthophosphate (R00660, EC 2.5.1.7). Catalysed by UDP-N-acetylglucosamine 1-carboxyvinyltransferase: murA (ABTP35_14590).
  UDP-N-acetyl-3-(1-carboxyvinyl)-D-glucosamine => UDP-N-acetylmuramate. UDP-N-acetylmuramate + NAD+ <=> UDP-N-acetyl-3-(1-carboxyvinyl)-D-glucosamine + NADH + H+ (R03191, EC 1.3.1.98). Catalysed by UDP-N-acetylmuramate dehydrogenase: murB (ABTP35_11110).
  UDP-N-acetylmuramoyl-L-alanine => UDP-N-acetylmuramoyl-L-alanyl-D-glutamate. ATP + UDP-N-acetylmuramoyl-L-alanine + D-Glutamate <=> ADP + Orthophosphate + UDP-N-acetylmuramoyl-L-alanyl-D-glutamate (R02783, EC 6.3.2.9). Catalysed by UDP-N-acetylmuramoylalanine--D-glutamate ligase: murD (ABTP35_10680).
  UDP-N-acetylmuramoyl-L-alanyl-gamma-D-glutamyl-L-lysine + D-Alanyl-D-alanine => UDPMurNAc(oyl-L-Ala-D-gamma-Glu-L-Lys-D-Ala-D-Ala). ATP + UDP-N-acetylmuramoyl-L-alanyl-gamma-D-glutamyl-L-lysine + D-Alanyl-D-alanine <=> ADP + Orthophosphate + UDPMurNAc(oyl-L-Ala-D-gamma-Glu-L-Lys-D-Ala-D-Ala) (R04573, EC 6.3.2.10). Catalysed by UDP-N-acetylmuramoyl-tripeptide--D-alanyl-D-alanine ligase: murF (ABTP35_03685).
  UDPMurNAc(oyl-L-Ala-D-gamma-Glu-L-Lys-D-Ala-D-Ala) + di-trans,poly-cis-Undecaprenyl phosphate => MurAc(oyl-L-Ala-D-gamma-Glu-L-Lys-D-Ala-D-Ala)-diphospho-undecaprenol. UDPMurNAc(oyl-L-Ala-D-gamma-Glu-L-Lys-D-Ala-D-Ala) + di-trans,poly-cis-Undecaprenyl phosphate <=> UMP + MurAc(oyl-L-Ala-D-gamma-Glu-L-Lys-D-Ala-D-Ala)-diphospho-undecaprenol (R05629, EC 2.7.8.13). Catalysed by phospho-N-acetylmuramoyl-pentapeptide-transferase: mraY (ABTP35_10675).
  MurAc(oyl-L-Ala-D-gamma-Glu-L-Lys-D-Ala-D-Ala)-diphospho-undecaprenol => Undecaprenyl-diphospho-N-acetylmuramoyl-(N-acetylglucosamine)-L-alanyl-gamma-D-glutamyl-L-lysyl-D-alanyl-D-alanine. MurAc(oyl-L-Ala-D-gamma-Glu-L-Lys-D-Ala-D-Ala)-diphospho-undecaprenol + UDP-N-acetyl-alpha-D-glucosamine <=> Undecaprenyl-diphospho-N-acetylmuramoyl-(N-acetylglucosamine)-L-alanyl-gamma-D-glutamyl-L-lysyl-D-alanyl-D-alanine + UDP (R05662, EC 2.4.1.227). Catalysed by UDP-N-acetylglucosamine--N-acetylmuramyl-(pentapeptide) pyrophosphoryl-undecaprenol N-acetylglucosamine transferase: murG (ABTP35_10690).
  UDP-N-acetylmuramoyl-L-alanyl-gamma-D-glutamyl-meso-2,6-diaminopimelate + D-Alanyl-D-alanine => UDP-N-acetylmuramoyl-L-alanyl-D-glutamyl-6-carboxy-L-lysyl-D-alanyl-D-alanine. ATP + UDP-N-acetylmuramoyl-L-alanyl-gamma-D-glutamyl-meso-2,6-diaminopimelate + D-Alanyl-D-alanine <=> ADP + Orthophosphate + UDP-N-acetylmuramoyl-L-alanyl-D-glutamyl-6-carboxy-L-lysyl-D-alanyl-D-alanine (R04617, EC 6.3.2.10). Catalysed by UDP-N-acetylmuramoyl-tripeptide--D-alanyl-D-alanine ligase: murF.
  UDP-N-acetylmuramoyl-L-alanyl-D-glutamyl-6-carboxy-L-lysyl-D-alanyl-D-alanine + di-trans,poly-cis-Undecaprenyl phosphate => Undecaprenyl-diphospho-N-acetylmuramoyl-L-alanyl-D-glutamyl-meso-2,6-diaminopimeloyl-D-alanyl-D-alanine. UDP-N-acetylmuramoyl-L-alanyl-D-glutamyl-6-carboxy-L-lysyl-D-alanyl-D-alanine + di-trans,poly-cis-Undecaprenyl phosphate <=> UMP + Undecaprenyl-diphospho-N-acetylmuramoyl-L-alanyl-D-glutamyl-meso-2,6-diaminopimeloyl-D-alanyl-D-alanine (R05630, EC 2.7.8.13). Catalysed by phospho-N-acetylmuramoyl-pentapeptide-transferase: mraY.
  Undecaprenyl-diphospho-N-acetylmuramoyl-L-alanyl-D-glutamyl-meso-2,6-diaminopimeloyl-D-alanyl-D-alanine => Undecaprenyl-diphospho-N-acetylmuramoyl-(N-acetylglucosamine)-L-alanyl-D-glutamyl-meso-2,6-diaminopimeloyl-D-alanyl-D-alanine. Undecaprenyl-diphospho-N-acetylmuramoyl-L-alanyl-D-glutamyl-meso-2,6-diaminopimeloyl-D-alanyl-D-alanine + UDP-N-acetyl-alpha-D-glucosamine <=> Undecaprenyl-diphospho-N-acetylmuramoyl-(N-acetylglucosamine)-L-alanyl-D-glutamyl-meso-2,6-diaminopimeloyl-D-alanyl-D-alanine + UDP (R05032, EC 2.4.1.227). Catalysed by UDP-N-acetylglucosamine--N-acetylmuramyl-(pentapeptide) pyrophosphoryl-undecaprenol N-acetylglucosamine transferase: murG.
  UDP-N-acetyl-3-(1-carboxyvinyl)-D-glucosamine => UDP-N-acetylmuramate. UDP-N-acetylmuramate + NADP+ <=> UDP-N-acetyl-3-(1-carboxyvinyl)-D-glucosamine + NADPH + H+ (R03192, EC 1.3.1.98). Catalysed by UDP-N-acetylmuramate dehydrogenase: murB.
  di-trans,poly-cis-Undecaprenyl diphosphate => di-trans,poly-cis-Undecaprenyl phosphate. di-trans,poly-cis-Undecaprenyl diphosphate + H2O <=> di-trans,poly-cis-Undecaprenyl phosphate + Orthophosphate (R05627, EC 3.6.1.27). Catalysed by undecaprenyl-diphosphatase: ABTP35_05060.

Other genes on the map
  pbpC (ABTP35_04105): penicillin-binding protein 1C [K05367; EC 2.4.99.28]
  rodA (ABTP35_04420): peptidoglycan glycosyltransferase [K05837; EC 2.4.99.28]

The pathway described above: Peptidoglycan biosynthesis - Flagellimonas alginilytica
KEGG pathway faj00550
Class: Metabolism > Glycan biosynthesis and metabolism

Peptidoglycan is a macromolecule made of long aminosugar strands cross-linked by short peptides. It forms the cell wall in bacteria surrounding the cytoplasmic membrane. The glycan strands are typically comprised of repeating N-acetylglucosamine (GlcNAc) and N-acetylmuramic acid (MurNAc) disaccharides. Each MurNAc is linked to a peptide of three to five amino acid residues. Disaccharide subunits are first assembled on the cytoplasmic side of the bacterial membrane on a polyisoprenoid anchor (lipid I and II). Polymerization of disaccharide subunits by transglycosylases and cross-linking of glycan strands by transpeptidases occur on the other side of the membrane. Bacterial cell wall biosynthesis inhibitors form a major class of antibiotics.
